Pathway: Bacterial secretion system - Pseudovibrio brasiliensis
KEGG pathway pbri03070
Organism: Pseudovibrio brasiliensis (Prokaryotes > Bacteria > Alphaproteobacteria > Pseudovibrio)
Projected from a reference pathway through KEGG orthologs, so not all of it need apply to this organism.
Only part of this genome's gene assignments is listed here.
Class: Environmental Information Processing > Membrane transport

Gram-negative bacteria secrete a wide range of proteins whose functions include biogenesis of organelles, such as pilli and flagella, nutrient acquisition, virulence, and efflux of drugs and other toxins. Six distinct secretion systems have been shown to mediate protein export through the inner and outer membranes of Gram-negative bacteria. These pathways are highly conserved throughout the Gram-negative bacterial species. In Gram-positive bacteria, secreted proteins are commonly translocated across the single membrane by the Sec pathway or the two-arginine (Tat) pathway.

Genes:
* secG (KGB56_11700): preprotein translocase subunit SecG [K03075]
